Carbohydrate-active enzymes of one genome, by CAZy family (locus or protein name [GenBank protein]).
Glycoside Hydrolases (GH) in 14 proteins; GlycosylTransferases (GT) in 23 proteins; Carbohydrate Esterases (CE) in 4 proteins; Carbohydrate-Binding Modules (CBM) in 6 proteins

GH3
  Plano_0481 [AIY04446.1]
GH13
  Plano_0508 [AIY04473.1]
  Plano_0514 [AIY04479.1]
  Plano_0656 [AIY04621.1]
  Plano_0708 [AIY04673.1]
  Plano_2122 [AIY06087.1]
  Plano_0248 [AIY04213.1]
GH20
  Plano_2664 [AIY06629.1]
GH73
  Plano_0108 [AIY04073.1]
  Plano_2362 [AIY06327.1]
GH170
  Plano_0479 [AIY04444.1]
GH171
  Plano_0482 [AIY04447.1]
GHnc
  Plano_1397 [AIY05362.1]
GT2
  Plano_1693 [AIY05658.1]
  Plano_2261 [AIY06226.1]
  Plano_2270 [AIY06235.1]
  Plano_2586 [AIY06551.1]
  Plano_2665 [AIY06630.1]
  Plano_2713 [AIY06678.1]
  Plano_1696 [AIY05661.1]
GT4
  Plano_0411 [AIY04376.1]
  Plano_1767 [AIY05732.1]
  Plano_2258 [AIY06223.1]
  Plano_2259 [AIY06224.1]
  Plano_2324 [AIY06289.1]
  Plano_2329 [AIY06294.1]
  Plano_0682 [AIY04647.1]
  Plano_2321 (fragment) [AIY06286.1]
GT5
  Plano_0251 [AIY04216.1]
GT26
  Plano_2361 [AIY06326.1]
GT28
  Plano_1616 [AIY05581.1]
GT35
  Plano_0252 [AIY04217.1]
GT51
  Plano_1068 [AIY05033.1]
  Plano_1754 [AIY05719.1]
GT119
  Plano_0422 [AIY04387.1]
  Plano_2008 [AIY05973.1]
CE4
  Plano_2667 [AIY06632.1]
  Plano_2903 [AIY06868.1]
CE4+CBM50+CBM50+CBM50
  Plano_2229 [AIY06194.1]
CE9
  Plano_0484 [AIY04449.1]
CBM41+GH13+CBM41+CBM41+CBM48+GH13
  Plano_2303 [AIY06268.1]
CBM50+CBM50
  Plano_0302 [AIY04267.1]
  Plano_2719 [AIY06684.1]
CBM50+CBM50+CBM50
  Plano_0229 [AIY04194.1]

The entry described above is Planococcus sp. PAMC 21323.